Peptidoglycan biosynthesis - Fusobacterium animalis 7_1
KEGG pathway fne00550
Organism: Fusobacterium animalis 7_1 (Prokaryotes > Bacteria > Fusobacteriota > Fusobacterium)
Genes are placed on KEGG's reference pathway by orthology. The organism may not use every step.
Class: Metabolism > Glycan biosynthesis and metabolism

Peptidoglycan is a macromolecule made of long aminosugar strands cross-linked by short peptides. It forms the cell wall in bacteria surrounding the cytoplasmic membrane. The glycan strands are typically comprised of repeating N-acetylglucosamine (GlcNAc) and N-acetylmuramic acid (MurNAc) disaccharides. Each MurNAc is linked to a peptide of three to five amino acid residues. Disaccharide subunits are first assembled on the cytoplasmic side of the bacterial membrane on a polyisoprenoid anchor (lipid I and II). Polymerization of disaccharide subunits by transglycosylases and cross-linking of glycan strands by transpeptidases occur on the other side of the membrane. Bacterial cell wall biosynthesis inhibitors form a major class of antibiotics.

## Reactions
* UDP-N-acetyl-alpha-D-glucosamine => UDP-N-acetyl-3-(1-carboxyvinyl)-D-glucosamine. Phosphoenolpyruvate + UDP-N-acetyl-alpha-D-glucosamine <=> UDP-N-acetyl-3-(1-carboxyvinyl)-D-glucosamine + Orthophosphate (R00660, EC 2.5.1.7). Catalysed by UDP-N-acetylglucosamine 1-carboxyvinyltransferase: FSDG_01669.
* UDP-N-acetyl-3-(1-carboxyvinyl)-D-glucosamine => UDP-N-acetylmuramate. UDP-N-acetylmuramate + NAD+ <=> UDP-N-acetyl-3-(1-carboxyvinyl)-D-glucosamine + NADH + H+ (R03191, EC 1.3.1.98). Catalysed by UDP-N-acetylmuramate dehydrogenase: FSDG_01765.
* UDP-N-acetylmuramate => UDP-N-acetylmuramoyl-L-alanine. ATP + UDP-N-acetylmuramate + L-Alanine <=> ADP + Orthophosphate + UDP-N-acetylmuramoyl-L-alanine (R03193, EC 6.3.2.8). Catalysed by UDP-N-acetylmuramate--alanine ligase: FSDG_01764.
* UDP-N-acetylmuramoyl-L-alanine => UDP-N-acetylmuramoyl-L-alanyl-D-glutamate. ATP + UDP-N-acetylmuramoyl-L-alanine + D-Glutamate <=> ADP + Orthophosphate + UDP-N-acetylmuramoyl-L-alanyl-D-glutamate (R02783, EC 6.3.2.9). Catalysed by UDP-N-acetylmuramoylalanine--D-glutamate ligase: FSDG_01762.
* UDP-N-acetylmuramoyl-L-alanyl-gamma-D-glutamyl-L-lysine + D-Alanyl-D-alanine => UDPMurNAc(oyl-L-Ala-D-gamma-Glu-L-Lys-D-Ala-D-Ala). ATP + UDP-N-acetylmuramoyl-L-alanyl-gamma-D-glutamyl-L-lysine + D-Alanyl-D-alanine <=> ADP + Orthophosphate + UDPMurNAc(oyl-L-Ala-D-gamma-Glu-L-Lys-D-Ala-D-Ala) (R04573, EC 6.3.2.10). Catalysed by UDP-N-acetylmuramoyl-tripeptide--D-alanyl-D-alanine ligase: FSDG_01760.
* UDPMurNAc(oyl-L-Ala-D-gamma-Glu-L-Lys-D-Ala-D-Ala) + di-trans,poly-cis-Undecaprenyl phosphate => MurAc(oyl-L-Ala-D-gamma-Glu-L-Lys-D-Ala-D-Ala)-diphospho-undecaprenol. UDPMurNAc(oyl-L-Ala-D-gamma-Glu-L-Lys-D-Ala-D-Ala) + di-trans,poly-cis-Undecaprenyl phosphate <=> UMP + MurAc(oyl-L-Ala-D-gamma-Glu-L-Lys-D-Ala-D-Ala)-diphospho-undecaprenol (R05629, EC 2.7.8.13). Catalysed by phospho-N-acetylmuramoyl-pentapeptide-transferase: FSDG_01761.
* MurAc(oyl-L-Ala-D-gamma-Glu-L-Lys-D-Ala-D-Ala)-diphospho-undecaprenol => Undecaprenyl-diphospho-N-acetylmuramoyl-(N-acetylglucosamine)-L-alanyl-gamma-D-glutamyl-L-lysyl-D-alanyl-D-alanine. MurAc(oyl-L-Ala-D-gamma-Glu-L-Lys-D-Ala-D-Ala)-diphospho-undecaprenol + UDP-N-acetyl-alpha-D-glucosamine <=> Undecaprenyl-diphospho-N-acetylmuramoyl-(N-acetylglucosamine)-L-alanyl-gamma-D-glutamyl-L-lysyl-D-alanyl-D-alanine + UDP (R05662, EC 2.4.1.227). Catalysed by UDP-N-acetylglucosamine--N-acetylmuramyl-(pentapeptide) pyrophosphoryl-undecaprenol N-acetylglucosamine transferase: FSDG_01763.
* UDP-N-acetylmuramoyl-L-alanyl-D-glutamate => UDP-N-acetylmuramoyl-L-alanyl-gamma-D-glutamyl-meso-2,6-diaminopimelate. ATP + UDP-N-acetylmuramoyl-L-alanyl-D-glutamate + meso-2,6-Diaminoheptanedioate <=> ADP + Orthophosphate + UDP-N-acetylmuramoyl-L-alanyl-gamma-D-glutamyl-meso-2,6-diaminopimelate (R02788, EC 6.3.2.13). Catalysed by UDP-N-acetylmuramoyl-L-alanyl-D-glutamate--2,6-diaminopimelate ligase: FSDG_00234.
* UDP-N-acetylmuramoyl-L-alanyl-gamma-D-glutamyl-meso-2,6-diaminopimelate + D-Alanyl-D-alanine => UDP-N-acetylmuramoyl-L-alanyl-D-glutamyl-6-carboxy-L-lysyl-D-alanyl-D-alanine. ATP + UDP-N-acetylmuramoyl-L-alanyl-gamma-D-glutamyl-meso-2,6-diaminopimelate + D-Alanyl-D-alanine <=> ADP + Orthophosphate + UDP-N-acetylmuramoyl-L-alanyl-D-glutamyl-6-carboxy-L-lysyl-D-alanyl-D-alanine (R04617, EC 6.3.2.10). Catalysed by UDP-N-acetylmuramoyl-tripeptide--D-alanyl-D-alanine ligase: FSDG_01760.
* UDP-N-acetylmuramoyl-L-alanyl-D-glutamyl-6-carboxy-L-lysyl-D-alanyl-D-alanine + di-trans,poly-cis-Undecaprenyl phosphate => Undecaprenyl-diphospho-N-acetylmuramoyl-L-alanyl-D-glutamyl-meso-2,6-diaminopimeloyl-D-alanyl-D-alanine. UDP-N-acetylmuramoyl-L-alanyl-D-glutamyl-6-carboxy-L-lysyl-D-alanyl-D-alanine + di-trans,poly-cis-Undecaprenyl phosphate <=> UMP + Undecaprenyl-diphospho-N-acetylmuramoyl-L-alanyl-D-glutamyl-meso-2,6-diaminopimeloyl-D-alanyl-D-alanine (R05630, EC 2.7.8.13). Catalysed by phospho-N-acetylmuramoyl-pentapeptide-transferase: FSDG_01761.
* Undecaprenyl-diphospho-N-acetylmuramoyl-L-alanyl-D-glutamyl-meso-2,6-diaminopimeloyl-D-alanyl-D-alanine => Undecaprenyl-diphospho-N-acetylmuramoyl-(N-acetylglucosamine)-L-alanyl-D-glutamyl-meso-2,6-diaminopimeloyl-D-alanyl-D-alanine. Undecaprenyl-diphospho-N-acetylmuramoyl-L-alanyl-D-glutamyl-meso-2,6-diaminopimeloyl-D-alanyl-D-alanine + UDP-N-acetyl-alpha-D-glucosamine <=> Undecaprenyl-diphospho-N-acetylmuramoyl-(N-acetylglucosamine)-L-alanyl-D-glutamyl-meso-2,6-diaminopimeloyl-D-alanyl-D-alanine + UDP (R05032, EC 2.4.1.227). Catalysed by UDP-N-acetylglucosamine--N-acetylmuramyl-(pentapeptide) pyrophosphoryl-undecaprenol N-acetylglucosamine transferase: FSDG_01763.
* UDP-N-acetyl-3-(1-carboxyvinyl)-D-glucosamine => UDP-N-acetylmuramate. UDP-N-acetylmuramate + NADP+ <=> UDP-N-acetyl-3-(1-carboxyvinyl)-D-glucosamine + NADPH + H+ (R03192, EC 1.3.1.98). Catalysed by UDP-N-acetylmuramate dehydrogenase: FSDG_01765.
* D-Alanine <=> D-Alanyl-D-alanine. ATP + 2 D-Alanine <=> ADP + Orthophosphate + D-Alanyl-D-alanine (R01150, EC 6.3.2.4). Catalysed by D-alanine-D-alanine ligase: FSDG_01766.
* trans,trans-Farnesyl diphosphate => di-trans,poly-cis-Undecaprenyl diphosphate. trans,trans-Farnesyl diphosphate + 8 Isopentenyl diphosphate <=> di-trans,poly-cis-Undecaprenyl diphosphate + 8 Diphosphate (R06447, EC 2.5.1.31). Catalysed by undecaprenyl diphosphate synthase: FSDG_00133.
* di-trans,poly-cis-Undecaprenyl diphosphate => di-trans,poly-cis-Undecaprenyl phosphate. di-trans,poly-cis-Undecaprenyl diphosphate + H2O <=> di-trans,poly-cis-Undecaprenyl phosphate + Orthophosphate (R05627, EC 3.6.1.27). Catalysed by undecaprenyl-diphosphatase: FSDG_01863.

## Other genes on the map
* FSDG_01021: 1A family penicillin-binding protein [K05366; EC 2.4.99.28, 3.4.16.4]
* FSDG_00972: penicillin-binding protein 1C [K05367; EC 2.4.99.28]
* FSDG_02162: hypothetical protein [K03588; EC 2.4.99.28]
* FSDG_00438: rod shape-determining protein RodA [K05837; EC 2.4.99.28]
* FSDG_00250: penicillin-binding protein 2 [K05515; EC 3.4.16.4]
* FSDG_02278: hypothetical protein [K07258; EC 3.4.16.4]
